Acarbose and validamycin biosynthesis - Flavobacterium bizetiae
KEGG pathway fbi00525
Organism: Flavobacterium bizetiae (Prokaryotes > Bacteria > Bacteroidota > Flavobacterium)
Derived from the reference map by orthology, which does not show that the pathway is active here.
Class: Metabolism > Biosynthesis of other secondary metabolites

[Reactions]
- D-Glucose 1-phosphate => dTDP-glucose. dTTP + D-Glucose 1-phosphate <=> Diphosphate + dTDP-glucose (R02328, EC 2.7.7.24). Catalysed by glucose-1-phosphate thymidylyltransferase: rfbA (L0669_01645), L0669_05430, L0669_12195.
- dTDP-glucose => dTDP-4-oxo-6-deoxy-D-glucose. dTDP-glucose <=> dTDP-4-oxo-6-deoxy-D-glucose + H2O (R06513, EC 4.2.1.46). Catalysed by dTDP-glucose 4,6-dehydratase: rfbB (L0669_01775), L0669_05285.
